# Chromatin organisation > post-translational histone modification > PRC1 bifunctional histone ubiquitination and methylation reader complex > core components

Organism: Eragrostis curvula
Source: MapMan bin assignment (PLAZA 5.0)

Chromatin organisation > post-translational histone modification > PRC1 bifunctional histone ubiquitination and methylation reader complex > core components > modification writer component BMI1 (13):
EJB05_04575, EJB05_23520, EJB05_23522, EJB05_54235, EJB05_15462, EJB05_15424, EJB05_05583, EJB05_55802, EJB05_04016, EJB05_15464, EJB05_00570, EJB05_15423, EJB05_55809

Chromatin organisation > post-translational histone modification > PRC1 bifunctional histone ubiquitination and methylation reader complex > core components > modification writer component RING1 (3):
EJB05_16666, EJB05_36219, EJB05_05969

Chromatin organisation > post-translational histone modification > PRC1 bifunctional histone ubiquitination and methylation reader complex > core components > modification reader component LHP1 (1):
EJB05_22356

Chromatin organisation > post-translational histone modification > PRC1 bifunctional histone ubiquitination and methylation reader complex > core components > LHP1-regulatory component ELP1 (1):
EJB05_44471

Identifier: 12.3.6.1
Parent bin: Chromatin organisation > post-translational histone modification > PRC1 bifunctional histone ubiquitination and methylation reader complex
Child terms with annotated genes: Chromatin organisation > post-translational histone modification > PRC1 bifunctional histone ubiquitination and methylation reader complex > core components > modification writer component BMI1 (13); Chromatin organisation > post-translational histone modification > PRC1 bifunctional histone ubiquitination and methylation reader complex > core components > modification writer component RING1 (3); Chromatin organisation > post-translational histone modification > PRC1 bifunctional histone ubiquitination and methylation reader complex > core components > modification reader component LHP1 (1); Chromatin organisation > post-translational histone modification > PRC1 bifunctional histone ubiquitination and methylation reader complex > core components > LHP1-regulatory component ELP1 (1)
